GDP-L-fucose biosynthesis via de novo pathway in Pedobacter psychrophilus

Class: Nucleotide-sugar biosynthesis. Proteins placed by automatic annotation (unreviewed entries).

Sub-pathway: GDP-L-fucose from GDP-alpha-D-mannose
Step 2 of 2: GDP-L-fucose synthase (EC 1.1.1.271). Genes: fcl (A5893_11780, A0A179DE19)
  GDP-beta-L-fucose + NADP(+) = GDP-4-dehydro-alpha-D-rhamnose + NADPH + H(+) [RHEA:18885]
